A KEGG organism pathway
Organism: Actibacterium sp. EMB200-NS6 (Prokaryotes > Bacteria > Alphaproteobacteria > Actibacterium)
Derived from the reference map by orthology, which does not show that the pathway is active here.
Only part of this genome's gene assignments is listed here.

## Reactions
* Biphenyl => cis-2,3-Dihydro-2,3-dihydroxybiphenyl. Biphenyl + Oxygen + NADH + H+ <=> cis-2,3-Dihydro-2,3-dihydroxybiphenyl + NAD+ (R05263, EC 1.14.12.18). Catalysed by biphenyl 2,3-dioxygenase subunit alpha: TQ29_19170; biphenyl 2,3-dioxygenase subunit beta: TQ29_19175; biphenyl 2,3-dioxygenase ferredoxin component: TQ29_19180.
* Biphenyl => cis-2,3-Dihydro-2,3-dihydroxybiphenyl. Biphenyl + Oxygen + NADPH + H+ <=> cis-2,3-Dihydro-2,3-dihydroxybiphenyl + NADP+ (R05264, EC 1.14.12.18). Catalysed by biphenyl 2,3-dioxygenase subunit alpha: TQ29_19170; biphenyl 2,3-dioxygenase subunit beta: TQ29_19175; biphenyl 2,3-dioxygenase ferredoxin component: TQ29_19180.
* cis-2,3-Dihydro-2,3-dihydroxybiphenyl => Biphenyl-2,3-diol. cis-2,3-Dihydro-2,3-dihydroxybiphenyl + NAD+ <=> Biphenyl-2,3-diol + NADH + H+ (R05239, EC 1.3.1.56). Catalysed by cis-2,3-dihydrobiphenyl-2,3-diol dehydrogenase: TQ29_19185.
* 4-Chlorobiphenyl => cis-2,3-Dihydro-2,3-dihydroxy-4'-chlorobiphenyl. 4-Chlorobiphenyl + Oxygen + NADH + H+ <=> cis-2,3-Dihydro-2,3-dihydroxy-4'-chlorobiphenyl + NAD+ (R05261, EC 1.14.12.18). Catalysed by biphenyl 2,3-dioxygenase subunit alpha: TQ29_19170; biphenyl 2,3-dioxygenase subunit beta: TQ29_19175; biphenyl 2,3-dioxygenase ferredoxin component: TQ29_19180.
* 4-Chlorobiphenyl => cis-2,3-Dihydro-2,3-dihydroxy-4'-chlorobiphenyl. 4-Chlorobiphenyl + Oxygen + NADPH + H+ <=> cis-2,3-Dihydro-2,3-dihydroxy-4'-chlorobiphenyl + NADP+ (R05262, EC 1.14.12.18). Catalysed by biphenyl 2,3-dioxygenase subunit alpha: TQ29_19170; biphenyl 2,3-dioxygenase subunit beta: TQ29_19175; biphenyl 2,3-dioxygenase ferredoxin component: TQ29_19180.
* cis-2,3-Dihydro-2,3-dihydroxy-4'-chlorobiphenyl => 2,3-Dihydroxy-4'-chlorobiphenyl. cis-2,3-Dihydro-2,3-dihydroxy-4'-chlorobiphenyl + NAD+ <=> 2,3-Dihydroxy-4'-chlorobiphenyl + NADH + H+ (R05241, EC 1.3.1.56). Catalysed by cis-2,3-dihydrobiphenyl-2,3-diol dehydrogenase: TQ29_19185.
* 2-Hydroxy-2,4-pentadienoate => 4-Hydroxy-2-oxopentanoate. 2-Hydroxy-2,4-pentadienoate + H2O <=> 4-Hydroxy-2-oxopentanoate (R02601, EC 4.2.1.80). Catalysed by 2-keto-4-pentenoate hydratase: TQ29_16135, TQ29_16180.
* 4-Hydroxy-2-oxopentanoate => Pyruvate + Acetaldehyde. Acetaldehyde + Pyruvate <=> 4-Hydroxy-2-oxopentanoate (R00750, EC 4.1.3.39). Catalysed by 4-hydroxy 2-oxovalerate aldolase: TQ29_16125, TQ29_16170.
* Acetaldehyde => Acetyl-CoA. Acetaldehyde + CoA + NAD+ <=> Acetyl-CoA + NADH + H+ (R00228, EC 1.2.1.10). Catalysed by acetaldehyde dehydrogenase: TQ29_16130, TQ29_16175.
* 1,1-Dichloro-2,2-bis(4-chlorophenyl)ethylene => cis-3-[2,2-Dichloro-1-(4-chlorophenyl)vinyl]-6-chlorocyclohexa-3,5-diene-1,2-diol. 1,1-Dichloro-2,2-bis(4-chlorophenyl)ethylene + NADH + H+ + Oxygen <=> cis-3-[2,2-Dichloro-1-(4-chlorophenyl)vinyl]-6-chlorocyclohexa-3,5-diene-1,2-diol + NAD+ (R05475, EC 1.14.12.-). Catalysed by biphenyl 2,3-dioxygenase subunit alpha: TQ29_19170; biphenyl 2,3-dioxygenase subunit beta: TQ29_19175; biphenyl 2,3-dioxygenase ferredoxin component: TQ29_19180.

Name of this pathway: Dioxin degradation - Actibacterium sp. EMB200-NS6
KEGG pathway con00621
Class: Metabolism > Xenobiotics biodegradation and metabolism
